Organism: Lolium perenne
Source: MapMan bin assignment (PLAZA 5.0)

Genes assigned to this bin (1):
- V3.Lp_chr7_0.1G8108

MapMan bin: Chromatin organisation > nucleosome remodeling > SWR1 chromatin remodeling complex > component SWC2
Identifier: 12.4.4.2
Parent bin: Chromatin organisation > nucleosome remodeling > SWR1 chromatin remodeling complex
